Purine and Pyrimidine Biosynthesis in Hamadaea tsunoensis DSM 44101
Subsystem of EMBL GEMs Hamadaea tsunoensis DSM 44101, a genome-scale metabolic model of Hamadaea tsunoensis DSM 44101. It holds 22 reactions and 25 genes.
The model file names no subsystems; reactions are grouped by the subsystem or pathway that their identifiers have in BiGG, VMH, KEGG or MetaCyc, so a group may be only a fragment of its pathway.

1. Adenylosuccinate synthase (ADSS), EC 6.3.4.4
   L-Aspartate + GTP + IMP -> N6-(1,2-Dicarboxyethyl)-AMP + GDP + 2 H+ + Phosphate  (cytosol)
   Genes: WP_027342938.1 or WP_034591226.1

2. Adenylsuccinate lyase (ADSL1r), EC 4.3.2.2
   N6-(1,2-Dicarboxyethyl)-AMP <-> AMP + Fumarate  (cytosol)
   Genes: WP_051366649.1

3. Adenylosuccinate lyase (ADSL2r), EC 4.3.2.2
   (S)-2-[5-Amino-1-(5-phospho-D-ribosyl)imidazole-4-carboxamido]succinate <-> 5-Amino-1-(5-Phospho-D-ribosyl)imidazole-4-carboxamide + Fumarate  (cytosol)
   Genes: WP_051366649.1

4. Phosphoribosylaminoimidazolecarboxamide formyltransferase (AICART), EC 2.1.2.3
   10-Formyltetrahydrofolate + 5-Amino-1-(5-Phospho-D-ribosyl)imidazole-4-carboxamide <-> 5-Formamido-1-(5-phospho-D-ribosyl)imidazole-4-carboxamide + 5,6,7,8-Tetrahydrofolate  (cytosol)
   Genes: WP_027341717.1

5. IMP cyclohydrolase (IMPC), EC 3.5.4.10
   H2O + IMP <-> 5-Formamido-1-(5-phospho-D-ribosyl)imidazole-4-carboxamide  (cytosol)
   Genes: WP_027341717.1

6. Phosphoribosylglycinamide formyltransferase (GARFT), EC 2.1.2.2
   10-Formyltetrahydrofolate + N1-(5-Phospho-D-ribosyl)glycinamide <-> N2-Formyl-N1-(5-phospho-D-ribosyl)glycinamide + H+ + 5,6,7,8-Tetrahydrofolate  (cytosol)
   Genes: WP_027341716.1

7. Phosphoribosylformylglycinamidine synthase (PRFGS), EC 6.3.5.3
   ATP + N2-Formyl-N1-(5-phospho-D-ribosyl)glycinamide + L-Glutamine + H2O -> ADP + 2-(Formamido)-N1-(5-phospho-D-ribosyl)acetamidine + L-Glutamate + H+ + Phosphate  (cytosol)
   Genes: WP_051366609.1 and WP_084557149.1

8. Phosphoribosylaminoimidazole synthase (PRAIS), EC 6.3.3.1
   ATP + 2-(Formamido)-N1-(5-phospho-D-ribosyl)acetamidine -> ADP + 5-amino-1-(5-phospho-D-ribosyl)imidazole + 2 H+ + Phosphate  (cytosol)
   Genes: WP_027343004.1

9. Aspartate carbamoyltransferase (ASPCT), EC 2.1.3.2
   L-Aspartate + Carbamoyl phosphate -> N-Carbamoyl-L-aspartate + H+ + Phosphate  (cytosol)
   Genes: WP_027343382.1

10. Dihydroorotase (DHORTS), EC 3.5.2.3
   (S)-Dihydroorotate + H2O <-> N-Carbamoyl-L-aspartate + H+  (cytosol)
   Genes: WP_034591910.1

11. CTP synthase (glutamine) (CTPS2), EC 6.3.4.2
   ATP + L-Glutamine + H2O + UTP -> ADP + CTP + L-Glutamate + 2 H+ + Phosphate  (cytosol)
   Genes: WP_027345638.1

12. Dihydoorotic acid dehydrogenase (quinone8) (DHORD2)
   (S)-Dihydroorotate + Ubiquinone-8 -> Orotate + Ubiquinol-8  (cytosol)
   Genes: WP_027343378.1

13. Orotate phosphoribosyltransferase (ORPT), EC 2.4.2.10
   Orotidine 5'-phosphate + Diphosphate <-> Orotate + 5-Phospho-alpha-D-ribose 1-diphosphate  (cytosol)
   Genes: WP_027344295.1 or WP_084557136.1

14. Glutamine phosphoribosyldiphosphate amidotransferase (GLUPRT), EC 2.4.2.14
   L-Glutamine + H2O + 5-Phospho-alpha-D-ribose 1-diphosphate -> L-Glutamate + Diphosphate + 5-Phospho-beta-D-ribosylamine  (cytosol)
   Genes: WP_084557159.1 or WP_084557988.1

15. Phosphoribosylglycinamide synthase (PRAGSr), EC 6.3.4.13
   ATP + Glycine + 5-Phospho-beta-D-ribosylamine <-> ADP + N1-(5-Phospho-D-ribosyl)glycinamide + H+ + Phosphate  (cytosol)
   Genes: WP_027342935.1

16. Dihydroorotic acid (menaquinone-8) (DHORD5)
   (S)-Dihydroorotate + Menaquinone 8 -> Menaquinol 8 + Orotate  (cytosol)
   Genes: WP_027343378.1

17. Dihydoorotic acid dehydrogenase  irreversible (DHORDi), EC 1.3.99.11
   (S)-Dihydroorotate + O2 -> Hydrogen peroxide + Orotate  (cytosol)
   Genes: WP_027343378.1

18. IMP dehydrogenase (IMPD), EC 1.1.1.205
   H2O + IMP + Nicotinamide adenine dinucleotide -> H+ + Nicotinamide adenine dinucleotide - reduced + Xanthosine 5'-phosphate  (cytosol)
   Genes: WP_027342776.1 or (WP_027341738.1 and WP_027342634.1 and WP_051366212.1)

19. GMP synthase (GMPS), EC 6.3.5.2
   ATP + Ammonium + Xanthosine 5'-phosphate -> AMP + GMP + 2 H+ + Diphosphate  (cytosol)
   Genes: WP_084556721.1

20. GMP synthase (GMPS2), EC 6.3.5.2
   ATP + L-Glutamine + H2O + Xanthosine 5'-phosphate -> AMP + L-Glutamate + GMP + 2 H+ + Diphosphate  (cytosol)
   Genes: WP_027341733.1 or WP_084556721.1

21. Orotidine-5'-phosphate decarboxylase (OMPDC), EC 4.1.1.23
   H+ + Orotidine 5'-phosphate -> CO2 + UMP  (cytosol)
   Genes: WP_027343376.1 or WP_027344295.1

22. Phosphoribosylaminoimidazolesuccinocarboxamide synthase (PRASCSi), EC 6.3.2.6
   5-amino-1-(5-phospho-D-ribosyl)imidazole-4-carboxylate + L-Aspartate + ATP -> (S)-2-[5-Amino-1-(5-phospho-D-ribosyl)imidazole-4-carboxamido]succinate + ADP + H+ + Phosphate  (cytosol)
   Genes: WP_027343406.1